Organism: Actinobacillus succinogenes 130Z. Proteins placed by automatic annotation (unreviewed entries).

Sub-pathway: D-glycerate from galactarate
Step 1 of 3: galactarate dehydratase (EC 4.2.1.42). Genes: garD (Asuc_1855, A6VQF9)
  galactarate = 5-dehydro-4-deoxy-D-glucarate + H2O [RHEA:16005]
Step 2 of 3: 2-dehydro-3-deoxyglucarate aldolase (EC 4.1.2.20). Genes: garL (Asuc_1859, A6VQG3)
  2-dehydro-3-deoxy-D-glucarate = 2-hydroxy-3-oxopropanoate + pyruvate [RHEA:10268]
  5-dehydro-4-deoxy-D-glucarate = 2-hydroxy-3-oxopropanoate + pyruvate [RHEA:27726]
  D-glyceraldehyde + pyruvate = 2-dehydro-3-deoxy-L-galactonate [RHEA:80055]
Step 3 of 3: 2-hydroxy-3-oxopropionate reductase (EC 1.1.1.60). Genes: garR (Asuc_1858, A6VQG2)
  (R)-glycerate + NAD(+) = 2-hydroxy-3-oxopropanoate + NADH + H(+) [RHEA:18845]
  (R)-glycerate + NADP(+) = 2-hydroxy-3-oxopropanoate + NADPH + H(+) [RHEA:18841]

Pathway: galactarate degradation (carbohydrate acid metabolism) in Actinobacillus succinogenes 130Z.
